Mannheimia haemolytica 39107

Carbohydrate-active enzymes of this genome, by CAZy family (locus or protein name [GenBank protein]).
Taxonomy ID: 75985
Lineage: cellular organisms; Bacteria; Pseudomonadati; Pseudomonadota; Gammaproteobacteria; Pasteurellales; Pasteurellaceae; Mannheimia
Glycoside Hydrolases (GH) in 22 proteins; GlycosylTransferases (GT) in 35 proteins; Carbohydrate Esterases (CE) in 2 proteins; Carbohydrate-Binding Modules (CBM) in 6 proteins

GH3 (1): BG549_03770 [QEC28735.1]
GH13 (1): BG549_09095 (MalS) [QEC29711.1]
GH19 (2): BG549_09435 [QEC29774.1]; BG549_07090 [QEC29346.1]
GH23 (3): BG549_06295 [QEC29196.1]; BG549_10950 [QEC30044.1]; BG549_00675 [QEC28181.1]
GH24 (1): BG549_06730 [QEC29278.1]
GH29 (1): BG549_01125 [QEC28257.1]
GH32 (1): BG549_01845 [QEC28387.1]
GH33 (1): BG549_05550 [QEC29060.1]
GH58 (3): BG549_06930 [QEC29315.1]; BG549_06670 [QEC29266.1]; BG549_03700 [QEC28724.1]
GH77 (2): BG549_02950 [QEC28581.1]; BG549_09110 [QEC29714.1]
GH102 (1): BG549_05095 [QEC28978.1]
GH103 (1): BG549_06255 [QEC29189.1]
GH108 (1): BG549_03560 [QEC28696.1]
GHnc (1): BG549_11670 [QEC30172.1]
GT2 (4): BG549_05060 [QEC28972.1]; BG549_08470 [QEC29597.1]; BG549_11710 [QEC30179.1]; BG549_08475 [QEC29598.1]
GT5 (1): BG549_04790 [QEC30409.1]
GT8 (1): BG549_01410 [QEC28308.1]
GT9 (5): BG549_08880 [QEC29672.1]; BG549_10650 [QEC29993.1]; BG549_05065 [QEC28973.1]; BG549_10655 [QEC29994.1]; BG549_04075 [QEC28794.1]
GT19 (1): BG549_12735 [QEC30344.1]
GT25 (2): BG549_08485 [QEC29600.1]; BG549_03885 [QEC28758.1]
GT26 (1): BG549_11755 [QEC30180.1]
GT28 (1): BG549_10035 [QEC29877.1]
GT30 (1): BG549_08315 [QEC29566.1]
GT32 (1): BG549_01200 [QEC28272.1]
GT35 (2): BG549_04795 [QEC28925.1]; BG549_09105 [QEC29713.1]
GT38 (1): BG549_12870 [QEC30364.1]
GT41 (1): BG549_11875 [QEC30202.1]
GT51 (3): BG549_08740 [QEC29646.1]; BG549_07295 [QEC29381.1]; BG549_09940 [QEC29864.1]
GT52 (1): BG549_08490 [QEC29601.1]
GT56 (1): BG549_11765 [QEC30182.1]
GT107+GT107 (1): BG549_12855 [QEC30361.1]
GT119 (2): BG549_12445 [QEC30301.1]; BG549_10040 [QEC29878.1]
GT120 (1): BG549_11760 [QEC30181.1]
GT121 (1): BG549_01925 (fragment) [QEC28402.1]
GT129 (1): BG549_08480 [QEC29599.1]
GTnc (2): BG549_04070 [QEC28793.1]; BG549_01900 (fragment) [QEC28398.1]
CE9 (1): BG549_02185 [QEC28454.1]
CE11 (1): BG549_10005 [QEC29871.1]
CBM48+GH13 (2): BG549_04780 [QEC28923.1]; BG549_04775 [QEC28922.1]
CBM50 (4): BG549_10550 [QEC29973.1]; BG549_10540 [QEC29971.1]; BG549_08295 [QEC29562.1]; BG549_10920 [QEC30041.1]